A KEGG organism pathway
Organism: Actinobacillus lignieresii (Prokaryotes > Bacteria > other Gammaproteobacteria > Actinobacillus)
Genes are placed on KEGG's reference pathway by orthology. The organism may not use every step.

## Reaction sequence 1 (genes listed for only part of it)
1. GTP => Formamidopyrimidine nucleoside triphosphate. GTP + H2O <=> Formamidopyrimidine nucleoside triphosphate (R00428, EC 3.5.4.16). Catalysed by GTP cyclohydrolase IA: folE (NCTC10568_00388).
2. Formamidopyrimidine nucleoside triphosphate => 2,5-Diaminopyrimidine nucleoside triphosphate. Formamidopyrimidine nucleoside triphosphate + H2O <=> 2,5-Diaminopyrimidine nucleoside triphosphate + Formate (R05046, EC 3.5.4.16). Catalysed by GTP cyclohydrolase IA: folE.
3. 2,5-Diaminopyrimidine nucleoside triphosphate <=> 2,5-Diamino-6-(5'-triphosphoryl-3',4'-trihydroxy-2'-oxopentyl)-amino-4-oxopyrimidine (R05048, EC 3.5.4.16). Catalysed by GTP cyclohydrolase IA: folE.
4. 2,5-Diamino-6-(5'-triphosphoryl-3',4'-trihydroxy-2'-oxopentyl)-amino-4-oxopyrimidine => 7,8-Dihydroneopterin 3'-triphosphate. 7,8-Dihydroneopterin 3'-triphosphate + H2O <=> 2,5-Diamino-6-(5'-triphosphoryl-3',4'-trihydroxy-2'-oxopentyl)-amino-4-oxopyrimidine (R04639, EC 3.5.4.16). Catalysed by GTP cyclohydrolase IA: folE.
5. 7,8-Dihydroneopterin 3'-triphosphate => Dihydroneopterin phosphate. 7,8-Dihydroneopterin 3'-triphosphate + H2O <=> Dihydroneopterin phosphate + Diphosphate (R04638, EC 3.6.1.67). Catalysed by dihydroneopterin triphosphate diphosphatase: ntpA (NCTC10568_01439).
6. Dihydroneopterin phosphate => 7,8-Dihydroneopterin. Reaction R04621. No gene is listed for this step.
Alternative to steps 5-6: 7,8-Dihydroneopterin 3'-triphosphate => 7,8-Dihydroneopterin. 7,8-Dihydroneopterin 3'-triphosphate + 3 H2O <=> 7,8-Dihydroneopterin + 3 Orthophosphate (R04620, EC 3.1.3.1). Catalysed by alkaline phosphatase: phoB_1 (NCTC10568_00687).
7. 7,8-Dihydroneopterin => 6-(Hydroxymethyl)-7,8-dihydropterin. 7,8-Dihydroneopterin <=> Glycolaldehyde + 6-(Hydroxymethyl)-7,8-dihydropterin (R03504, EC 4.1.2.25). Catalysed by 7,8-dihydroneopterin aldolase/epimerase/oxygenase: folB (NCTC10568_01665).
8. 6-(Hydroxymethyl)-7,8-dihydropterin => 6-Hydroxymethyl-7,8-dihydropterin diphosphate. ATP + 6-(Hydroxymethyl)-7,8-dihydropterin <=> AMP + 6-Hydroxymethyl-7,8-dihydropterin diphosphate (R03503, EC 2.7.6.3). Catalysed by 2-amino-4-hydroxy-6-hydroxymethyldihydropteridine diphosphokinase: folK (NCTC10568_00204).
9. From the product of step 7: 6-(Hydroxymethyl)-7,8-dihydropterin => Dihydropteroate. 6-(Hydroxymethyl)-7,8-dihydropterin + 4-Aminobenzoate <=> Dihydropteroate + H2O (R03066, EC 2.5.1.15). Catalysed by dihydropteroate synthase: folP (NCTC10568_02272).
10. From the product of step 8: 6-Hydroxymethyl-7,8-dihydropterin diphosphate => Dihydropteroate. 6-Hydroxymethyl-7,8-dihydropterin diphosphate + 4-Aminobenzoate <=> Diphosphate + Dihydropteroate (R03067, EC 2.5.1.15). Catalysed by dihydropteroate synthase: folP.
11. Dihydropteroate => Dihydrofolate. ATP + Dihydropteroate + L-Glutamate <=> ADP + Orthophosphate + Dihydrofolate (R02237, EC 6.3.2.12, 6.3.2.17). Catalysed by dihydrofolate synthase / folylpolyglutamate synthase: folC (NCTC10568_00823).
12. Dihydrofolate <=> Tetrahydrofolate. Tetrahydrofolate + NAD+ <=> Dihydrofolate + NADH + H+ (R00936, EC 1.5.1.3). Catalysed by dihydrofolate reductase: folA (NCTC10568_00413). Alternatively: Tetrahydrofolate + NADP+ <=> Dihydrofolate + NADPH + H+ (R00939, EC 1.5.1.3). Catalysed by dihydrofolate reductase: folA.

## Reaction sequence 2
1. GTP => Formamidopyrimidine nucleoside triphosphate. Reaction R00428 (folE), as in step 1 of reaction sequence 1.
2. Formamidopyrimidine nucleoside triphosphate => 2,5-Diaminopyrimidine nucleoside triphosphate. Reaction R05046 (folE), as in step 2 of reaction sequence 1.
3. 2,5-Diaminopyrimidine nucleoside triphosphate => 2,5-Diamino-6-(5'-triphosphoryl-3',4'-trihydroxy-2'-oxopentyl)-amino-4-oxopyrimidine. Reaction R05048 (folE), as in step 3 of reaction sequence 1.
4. 2,5-Diamino-6-(5'-triphosphoryl-3',4'-trihydroxy-2'-oxopentyl)-amino-4-oxopyrimidine => 7,8-Dihydroneopterin 3'-triphosphate. Reaction R04639 (folE), as in step 4 of reaction sequence 1.
5. 7,8-Dihydroneopterin 3'-triphosphate => 6-Carboxy-5,6,7,8-tetrahydropterin. 7,8-Dihydroneopterin 3'-triphosphate + H2O <=> 6-Carboxy-5,6,7,8-tetrahydropterin + Acetaldehyde + Triphosphate (R09959, EC 4.1.2.50). Catalysed by 6-pyruvoyltetrahydropterin/6-carboxytetrahydropterin synthase: queD (NCTC10568_01371).
6. 6-Carboxy-5,6,7,8-tetrahydropterin => 7-Carboxy-7-carbaguanine. 6-Carboxy-5,6,7,8-tetrahydropterin <=> 7-Carboxy-7-carbaguanine + Ammonia (R10002, EC 4.3.99.3). Catalysed by 7-carboxy-7-deazaguanine synthase: queE (NCTC10568_01372).
7. 7-Carboxy-7-carbaguanine => 7-Cyano-7-carbaguanine. 2 ATP + Ammonia + 7-Carboxy-7-carbaguanine <=> 2 AMP + 2 Diphosphate + 7-Cyano-7-carbaguanine (R09978, EC 6.3.4.20). Catalysed by 7-cyano-7-deazaguanine synthase: queC (NCTC10568_01370).
8. 7-Cyano-7-carbaguanine => 7-Aminomethyl-7-carbaguanine. 7-Aminomethyl-7-carbaguanine + 2 NADP+ <=> 7-Cyano-7-carbaguanine + 2 NADPH + 2 H+ (R07605, EC 1.7.1.13). Catalysed by 7-cyano-7-deazaguanine reductase: queF (NCTC10568_00503).

## Reaction sequence 3 (genes listed for only part of it)
1. GTP => (8S)-3',8-Cyclo-7,8-dihydroguanosine 5'-triphosphate. Reaction R09394. No gene is listed for this step.
2. (8S)-3',8-Cyclo-7,8-dihydroguanosine 5'-triphosphate => Precursor Z. (8S)-3',8-Cyclo-7,8-dihydroguanosine 5'-triphosphate + H2O <=> Precursor Z + Diphosphate (R11372, EC 4.6.1.17). Catalysed by cyclic pyranopterin monophosphate synthase: moaC (NCTC10568_00743).
3. Precursor Z => Molybdopterin. Precursor Z + 2 Thiocarboxy-[sulfur-carrier protein] <=> Molybdopterin + 2 Sulfur-carrier protein (R09395, EC 2.8.1.12). Catalysed by molybdopterin synthase catalytic subunit: moaE (NCTC10568_00741).
4. Molybdopterin => Adenylated molybdopterin. ATP + Molybdopterin <=> Diphosphate + Adenylated molybdopterin (R09726, EC 2.7.7.75). Catalysed by molybdopterin adenylyltransferase: mogA (NCTC10568_01858).
5. Adenylated molybdopterin => Molybdoenzyme molybdenum cofactor. Adenylated molybdopterin + Molybdate <=> Molybdoenzyme molybdenum cofactor + AMP + H2O (R09735, EC 2.10.1.1). Catalysed by molybdopterin molybdotransferase: moeA (NCTC10568_01217).

## Further reactions
GTP => 2,5-Diamino-6-(5-phospho-D-ribosylamino)pyrimidin-4(3H)-one. GTP + 4 H2O <=> Formate + 2,5-Diamino-6-(5-phospho-D-ribosylamino)pyrimidin-4(3H)-one + 2 Orthophosphate (R00425, EC 3.5.4.25). Catalysed by 3,4-dihydroxy 2-butanone 4-phosphate synthase / GTP cyclohydrolase II: ribA (NCTC10568_01135).
7,8-Dihydroneopterin 3'-triphosphate => 6-Pyruvoyltetrahydropterin. 7,8-Dihydroneopterin 3'-triphosphate <=> 6-Pyruvoyltetrahydropterin + Triphosphate (R04286, EC 4.2.3.12). Catalysed by 6-pyruvoyltetrahydropterin/6-carboxytetrahydropterin synthase: queD.
7,8-Dihydroneopterin => 7,8-Dihydroxanthopterin. 7,8-Dihydroneopterin + Oxygen <=> 7,8-Dihydroxanthopterin + Formate + Glycolaldehyde (R11037, EC 1.13.11.81). Catalysed by 7,8-dihydroneopterin aldolase/epimerase/oxygenase: folB.
7,8-Dihydroneopterin <=> 7,8-Dihydromonapterin (R11073, EC 5.1.99.8). Catalysed by 7,8-dihydroneopterin aldolase/epimerase/oxygenase: folB.
Dihydrofolate <=> Folate. Dihydrofolate + NAD+ <=> Folate + NADH + H+ (R02235, EC 1.5.1.3). Catalysed by dihydrofolate reductase: folA.
Folate => Tetrahydrofolate. Tetrahydrofolate + 2 NAD+ <=> Folate + 2 NADH + 2 H+ (R00937, EC 1.5.1.3). Catalysed by dihydrofolate reductase: folA.
Tetrahydrofolate <=> THF-L-glutamate. ATP + Tetrahydrofolate + L-Glutamate <=> ADP + Orthophosphate + THF-L-glutamate (R00942, EC 6.3.2.17). Catalysed by dihydrofolate synthase / folylpolyglutamate synthase: folC.
Folate => Tetrahydrofolate. Tetrahydrofolate + 2 NADP+ <=> Folate + 2 NADPH + 2 H+ (R00940, EC 1.5.1.3). Catalysed by dihydrofolate reductase: folA.
Dihydrofolate <=> Folate. Dihydrofolate + NADP+ <=> Folate + NADPH + H+ (R02236, EC 1.5.1.3). Catalysed by dihydrofolate reductase: folA.
7,8-Dihydrobiopterin => Tetrahydrobiopterin. Tetrahydrobiopterin + NADP+ <=> 7,8-Dihydrobiopterin + NADPH + H+ (R11765, EC 1.5.1.3). Catalysed by dihydrofolate reductase: folA.
Molybdoenzyme molybdenum cofactor => Guanylyl molybdenum cofactor. Molybdoenzyme molybdenum cofactor + GTP <=> Guanylyl molybdenum cofactor + Diphosphate (R11581, EC 2.7.7.77). Catalysed by molybdopterin-guanine dinucleotide biosynthesis protein: mobB (NCTC10568_02263).
Chorismate => 4-Amino-4-deoxychorismate. Chorismate + L-Glutamine <=> 4-Amino-4-deoxychorismate + L-Glutamate (R01716, EC 2.6.1.85). Catalysed by para-aminobenzoate synthetase component II: trpG (NCTC10568_01436); para-aminobenzoate synthetase component I: pabB (NCTC10568_01434).
4-Amino-4-deoxychorismate => 4-Aminobenzoate. 4-Amino-4-deoxychorismate <=> 4-Aminobenzoate + Pyruvate (R05553, EC 4.1.3.38). Catalysed by 4-amino-4-deoxychorismate lyase: NCTC10568_01433.
THF-polyglutamate <=> THF-polyglutamate. ATP + THF-polyglutamate(n) + L-Glutamate <=> ADP + Orthophosphate + THF-polyglutamate(n+1) (R04241, EC 6.3.2.17). Catalysed by dihydrofolate synthase / folylpolyglutamate synthase: folC.

The pathway described above: Folate biosynthesis - Actinobacillus lignieresii
KEGG pathway alig00790
Class: Metabolism > Metabolism of cofactors and vitamins

## Modules complete in this genome
Tetrahydrofolate biosynthesis, GTP => THF (M00126)
PreQ1 biosynthesis, GTP => 7-Aminomethyl-7-deazaguanine (M00988)
